(R)-pantothenate biosynthesis in Leucobacter insecticola

Class: Cofactor biosynthesis. Proteins placed by automatic annotation (unreviewed entries).

Sub-pathway: (R)-pantoate from 3-methyl-2-oxobutanoate
Step 1 of 2: 3-methyl-2-oxobutanoate hydroxymethyltransferase (EC 2.1.2.11). Genes: panB (G7067_04230, A0A6G8FIC9)
  (6R)-5,10-methylene-5,6,7,8-tetrahydrofolate + 3-methyl-2-oxobutanoate + H2O = 2-dehydropantoate + (6S)-5,6,7,8-tetrahydrofolate [RHEA:11824]

Sub-pathway: (R)-pantothenate from (R)-pantoate and beta-alanine
Step 1 of 1: pantoate--beta-alanine ligase (AMP-forming) (EC 6.3.2.1). Genes: panC (G7067_04225, A0A6G8FHG3)
  (R)-pantoate + beta-alanine + ATP = (R)-pantothenate + AMP + diphosphate + H(+) [RHEA:10912]
